Plant polysaccharide degradation in Fusicatenibacter saccharivorans ERR1022307
Subsystem of AGORA2 Fusicatenibacter saccharivorans ERR1022307, a genome-scale metabolic model of Fusicatenibacter saccharivorans ERR1022307, version 2.01. It holds 7 reactions and 10 genes.

- Arabinotriose + 2 H2O => 3 L-arabinose in the extracellular space. arabinotriose arabinosidase (EC 3.2.1.55), encoded by ERR1022307.contigs.RAST.CDS.1147 or (ERR1022307.contigs.RAST.CDS.2554 or ERR1022307.contigs.RAST.CDS.1359). MetaNetX MNXR80461.
- 29 H2O + Chicory inulin => 29 D-Fructose + D-glucose in the cytosol. Inulin degradation by beta-2->1-fructanase, no gene assigned.
- H2O + Stachyose <=> D-Galactose + Raffinose in the cytosol. a-galactosidase (stachyose) (EC 3.2.1.22), encoded by ERR1022307.contigs.RAST.CDS.1335 or ERR1022307.contigs.RAST.CDS.3181 or ERR1022307.contigs.RAST.CDS.216. MetaNetX MNXR35877.
- H2O + Raffinose => D-Galactose + Sucrose in the cytosol. Raffinose galactohydrolase (EC 3.2.1.22), encoded by ERR1022307.contigs.RAST.CDS.1335 or ERR1022307.contigs.RAST.CDS.3181 or ERR1022307.contigs.RAST.CDS.216. MetaNetX MNXR32322.
- H2O + Sucrose => D-Fructose + D-glucose in the cytosol. sucrose hydrolyzing enzyme (EC 3.2.1.26), encoded by ERR1022307.contigs.RAST.CDS.220 or ERR1022307.contigs.RAST.CDS.3073. MetaNetX MNXR93687.
- H2O + Raffinose => D-Fructose + Melibiose in the cytosol. raffinose hydrolyzing enzyme (EC 3.2.1.26), encoded by ERR1022307.contigs.RAST.CDS.2300 or ERR1022307.contigs.RAST.CDS.1852. MetaNetX MNXR84097.
- H2O + Melibiose => D-Galactose + D-glucose in the cytosol. a-galactosidase (melibiose) (EC 3.2.1.22), encoded by ERR1022307.contigs.RAST.CDS.1335 or ERR1022307.contigs.RAST.CDS.3181 or ERR1022307.contigs.RAST.CDS.216. MetaNetX MNXR93706.

Genes: ERR1022307.contigs.RAST.CDS.1147, ERR1022307.contigs.RAST.CDS.2554, ERR1022307.contigs.RAST.CDS.1359, ERR1022307.contigs.RAST.CDS.1335, ERR1022307.contigs.RAST.CDS.3181, ERR1022307.contigs.RAST.CDS.216, ERR1022307.contigs.RAST.CDS.2300, ERR1022307.contigs.RAST.CDS.1852, ERR1022307.contigs.RAST.CDS.220, ERR1022307.contigs.RAST.CDS.3073